Malonyl-CoA biosynthesis in Eikenella halliae

Class: Lipid metabolism. Proteins placed by automatic annotation (unreviewed entries).

Sub-pathway: malonyl-CoA from acetyl-CoA
Step 1 of 1: biotin carboxylase (EC 6.3.4.14). Genes: A7Q00_11525 (A0A1B6VVW8)
  N(6)-biotinyl-L-lysyl-[protein] + hydrogencarbonate + ATP = N(6)-carboxybiotinyl-L-lysyl-[protein] + ADP + phosphate + H(+) [RHEA:13501]
Step 1 of 1: acetyl-CoA carboxytransferase (EC 2.1.3.15). Genes: accD (A7Q00_08455, A0A1B6VXM5), accA (A7Q00_03195, A0A1B6W0U1)
  N(6)-carboxybiotinyl-L-lysyl-[protein] + acetyl-CoA = N(6)-biotinyl-L-lysyl-[protein] + malonyl-CoA [RHEA:54728]
